Organism: Actinocatenispora comari. Proteins placed by automatic annotation (unreviewed entries).

Sub-pathway: 7,8-dihydroneopterin triphosphate from GTP
Step 1 of 1: GTP cyclohydrolase I (EC 3.5.4.16). Genes: folE_1 (NUM_03960, A0A8J4A5A8), folE (NUM_43070, A0A8J4ADH9), folE_2 (NUM_48250, A0A8J4EMH8)
  GTP + H2O = 7,8-dihydroneopterin 3'-triphosphate + formate + H(+) [RHEA:17473]

Pathway: 7,8-dihydroneopterin triphosphate biosynthesis (cofactor biosynthesis) in Actinocatenispora comari.
